Organism: Microbacterium paludicola. Proteins placed by automatic annotation (unreviewed entries).

Member: tRNA (guanine(46)-N(7))-methyltransferase (EC 2.1.1.33). Genes: trmB (E4U02_10655, A0A4Y9FT58)
  guanosine(46) in tRNA + S-adenosyl-L-methionine = N(7)-methylguanosine(46) in tRNA + S-adenosyl-L-homocysteine [RHEA:42708]

Pathway: N(7)-methylguanine-tRNA biosynthesis (trna modification) in Microbacterium paludicola.
